MapMan bin: DNA damage response > nucleotide excision repair (NER)
Species: Gossypium hirsutum
Database: MapMan bin assignment (PLAZA 5.0)
Identifier: 14.6
Parent bin: DNA damage response
Child terms with annotated genes: DNA damage response > nucleotide excision repair (NER) > global genome nucleotide excision repair (GG-NER) (11); DNA damage response > nucleotide excision repair (NER) > transcription-coupled nucleotide excision repair (TC-NER) (17); DNA damage response > nucleotide excision repair (NER) > multi-functional TFIIh complex (35); DNA damage response > nucleotide excision repair (NER) > XPF-ERCC1 DNA repair endonuclease complex (4); DNA damage response > nucleotide excision repair (NER) > DNA repair endonuclease (XPG) (2)

DNA damage response > nucleotide excision repair (NER) > global genome nucleotide excision repair (GG-NER) (11):
Gohir.A03G216700 Gohir.A07G078100 Gohir.A10G092100 Gohir.A11G192100 Gohir.A13G224600 Gohir.D02G238300 Gohir.D03G022050 Gohir.D07G082900 Gohir.D10G096300 Gohir.D11G198550 Gohir.D13G229600

DNA damage response > nucleotide excision repair (NER) > transcription-coupled nucleotide excision repair (TC-NER) (17):
Gohir.A01G199000, Gohir.A04G056200, Gohir.A04G056242, Gohir.A05G077000, Gohir.A05G210000, Gohir.A07G114416, Gohir.A08G125100, Gohir.A08G191100, Gohir.A10G195000, Gohir.D01G189100, Gohir.D04G093500, Gohir.D05G079800, Gohir.D05G213300, Gohir.D07G118100, Gohir.D08G146100, Gohir.D08G209100, Gohir.D10G202000

DNA damage response > nucleotide excision repair (NER) > multi-functional TFIIh complex (35):
Gohir.A01G127800, Gohir.A03G019400, Gohir.A04G121400, Gohir.A05G234600, Gohir.A07G065300, Gohir.A07G114448, Gohir.A08G068200, Gohir.A09G051100, Gohir.A09G106200, Gohir.A09G174500, Gohir.A10G024700, Gohir.A10G082600, Gohir.A11G022800, Gohir.A11G122400, Gohir.A11G266100, Gohir.A12G083500, Gohir.A12G221900, Gohir.A13G041900, Gohir.A13G117600, Gohir.D01G124500, Gohir.D03G149600, Gohir.D05G236900, Gohir.D07G118250, Gohir.D08G076600, Gohir.D09G102900,
Gohir.D09G171600, Gohir.D10G025400, Gohir.D10G161900, Gohir.D10G225900, Gohir.D11G022333, Gohir.D11G022366, Gohir.D11G127700, Gohir.D11G276400, Gohir.D12G082500, Gohir.D12G224400

DNA damage response > nucleotide excision repair (NER) > XPF-ERCC1 DNA repair endonuclease complex (4):
Gohir.D13G179200, Gohir.D08G182700, Gohir.A13G173500, Gohir.A08G162700

DNA damage response > nucleotide excision repair (NER) > DNA repair endonuclease (XPG) (2):
Gohir.A07G218700, Gohir.D07G225712
